Oxidative phosphorylation in Rissa tridactyla

Class: Energy metabolism. Proteins placed by automatic annotation (unreviewed entries).

Other members. Genes: Cox5a (RISTRI_R08625, A0A7L3SYZ4), Cox4i1 (RISTRI_R13057, A0A7L3T1J9), Cox7c (RISTRI_R08639, A0A7L3T6Y0), Cox7b (RISTRI_R02067, A0A7L3TBN9), Cox8a (RISTRI_R13721, A0A7L3TJB1)
